Glycerolipid metabolism - Flavivirga eckloniae
KEGG pathway fek00561
Organism: Flavivirga eckloniae (Prokaryotes > Bacteria > Bacteroidota > Flavivirga)
Derived from the reference map by orthology, which does not show that the pathway is active here.
Class: Metabolism > Lipid metabolism

## Reactions
  1-Acyl-sn-glycerol 3-phosphate => Phosphatidate. Phosphatidate + CoA <=> 1-Acyl-sn-glycerol 3-phosphate + Acyl-CoA (R02241, EC 2.3.1.51). Catalysed by 1-acyl-sn-glycerol-3-phosphate acyltransferase: C1H87_11450, C1H87_11680.
  1,2-Diacyl-sn-glycerol => Phosphatidate. ATP + 1,2-Diacyl-sn-glycerol <=> ADP + Phosphatidate (R02240, EC 2.7.1.107). Catalysed by diacylglycerol kinase (ATP): C1H87_01850.
  Digalactosyl-diacylglycerol => 1,2-Diacyl-3-beta-D-galactosyl-sn-glycerol. Digalactosyl-diacylglycerol + H2O <=> 1,2-Diacyl-3-beta-D-galactosyl-sn-glycerol + D-Galactose (R04470, EC 3.2.1.22). Catalysed by alpha-galactosidase: C1H87_07350.
  D-Glyceraldehyde <=> D-Glycerate. D-Glyceraldehyde + NAD+ + H2O <=> D-Glycerate + NADH + H+ (R01752, EC 1.2.1.3). Catalysed by aldehyde dehydrogenase (NAD+): C1H87_01780.
  D-Glycerate => 2-Phospho-D-glycerate. D-Glycerate + ATP <=> 2-Phospho-D-glycerate + ADP (R08572, EC 2.7.1.165). Catalysed by glycerate 2-kinase: C1H87_14695.
  Glycerol <=> D-Glyceraldehyde. Glycerol + NADP+ <=> D-Glyceraldehyde + NADPH + H+ (R01041, EC 1.1.1.2). Catalysed by alcohol dehydrogenase (NADP+): C1H87_10220.
